# Riboflavin metabolism - Streptomyces pristinaespiralis
KEGG pathway spri00740
Organism: Streptomyces pristinaespiralis (Prokaryotes > Bacteria > Actinomycetota > Streptomyces)
The steps and any description are KEGG's general ones. This genome's genes are matched to them by orthology.
Class: Metabolism > Metabolism of cofactors and vitamins

## Riboflavin biosynthesis, plants and bacteria, GTP => riboflavin/FMN/FAD (module M00125, partly present)
Step 1: GTP => 2,5-Diamino-6-(5-phospho-D-ribosylamino)pyrimidin-4(3H)-one. GTP + 4 H2O <=> Formate + 2,5-Diamino-6-(5-phospho-D-ribosylamino)pyrimidin-4(3H)-one + 2 Orthophosphate (R00425, EC 3.5.4.25). Catalysed by 3,4-dihydroxy 2-butanone 4-phosphate synthase / GTP cyclohydrolase II: SPRI_6120.
Step 2: 2,5-Diamino-6-(5-phospho-D-ribosylamino)pyrimidin-4(3H)-one => 5-Amino-6-(5'-phosphoribosylamino)uracil. 2,5-Diamino-6-(5-phospho-D-ribosylamino)pyrimidin-4(3H)-one + H2O <=> 5-Amino-6-(5'-phosphoribosylamino)uracil + Ammonia (R03459, EC 3.5.4.26). Catalysed by diaminohydroxyphosphoribosylaminopyrimidine deaminase / 5-amino-6-(5-phosphoribosylamino)uracil reductase: SPRI_6117.
Step 3: 5-Amino-6-(5'-phosphoribosylamino)uracil => 5-Amino-6-(5'-phospho-D-ribitylamino)uracil. 5-Amino-6-(5'-phospho-D-ribitylamino)uracil + NADP+ <=> 5-Amino-6-(5'-phosphoribosylamino)uracil + NADPH + H+ (R03458, EC 1.1.1.193). Catalysed by diaminohydroxyphosphoribosylaminopyrimidine deaminase / 5-amino-6-(5-phosphoribosylamino)uracil reductase: SPRI_6117.
Step 4: 5-Amino-6-(5'-phospho-D-ribitylamino)uracil => 5-Amino-6-(1-D-ribitylamino)uracil. Reaction R07280. No gene is listed for this step.
Step 5: New starting compound: D-Ribulose 5-phosphate => L-3,4-Dihydroxybutan-2-one 4-phosphate. D-Ribulose 5-phosphate <=> L-3,4-Dihydroxybutan-2-one 4-phosphate + Formate (R07281, EC 4.1.99.12). Catalysed by 3,4-dihydroxy 2-butanone 4-phosphate synthase / GTP cyclohydrolase II: SPRI_6120.
Step 6: 5-Amino-6-(1-D-ribitylamino)uracil + L-3,4-Dihydroxybutan-2-one 4-phosphate => 6,7-Dimethyl-8-(D-ribityl)lumazine. 5-Amino-6-(1-D-ribitylamino)uracil + L-3,4-Dihydroxybutan-2-one 4-phosphate <=> 6,7-Dimethyl-8-(D-ribityl)lumazine + 2 H2O + Orthophosphate (R04457, EC 2.5.1.78). Catalysed by 6,7-dimethyl-8-ribityllumazine synthase: SPRI_6121.
Step 7: 6,7-Dimethyl-8-(D-ribityl)lumazine => Riboflavin. 2 6,7-Dimethyl-8-(D-ribityl)lumazine <=> Riboflavin + 5-Amino-6-(1-D-ribitylamino)uracil (R00066, EC 2.5.1.9). Catalysed by riboflavin synthase: SPRI_6118.
Step 8: Riboflavin => FMN. ATP + Riboflavin <=> ADP + FMN (R00549, EC 2.7.1.26). Catalysed by riboflavin kinase / FMN adenylyltransferase: SPRI_2183.
Step 9: FMN => FAD. ATP + FMN <=> Diphosphate + FAD (R00161, EC 2.7.7.2). Catalysed by riboflavin kinase / FMN adenylyltransferase: SPRI_2183.

## Further reactions
- Dimethylallyl phosphate + Reduced FMN => Prenylated FMNH2. Dimethylallyl phosphate + Reduced FMN <=> Prenylated FMNH2 + Orthophosphate (R11225, EC 2.5.1.129). Catalysed by flavin prenyltransferase: SPRI_3305.
- FMN => Reduced FMN. Reduced FMN + NADP+ <=> FMN + NADPH + H+ (R05706, EC 1.5.1.38). Catalysed by FMN reductase: SPRI_3670.
